MapMan bin: Multi-process regulation > calcium-dependent signalling > CBL-CIPK calcium sensor and kinase complex > calcium sensor (CBL)
Species: Magnolia biondii
Database: MapMan bin assignment (PLAZA 5.0)
Identifier: 27.7.6.1
Parent bin: Multi-process regulation > calcium-dependent signalling > CBL-CIPK calcium sensor and kinase complex

Genes assigned to this bin (10):
- MBI06_g46247_MAGBIO
- MBI06_g41628_MAGBIO
- MBI07_g39843_MAGBIO
- MBI14_g43079_MAGBIO
- MBI06_g46586_MAGBIO
- MBI15_g19873_MAGBIO
- MBI04_g38564_MAGBIO
- MBI14_g27043_MAGBIO
- MBI04_g34132_MAGBIO
- MBI14_g39586_MAGBIO
